ABC transporters - Porphyromonas somerae
KEGG pathway psoe02010
Organism: Porphyromonas somerae (Prokaryotes > Bacteria > Bacteroidota > Porphyromonas)
The steps and any description are KEGG's general ones. This genome's genes are matched to them by orthology.
Class: Environmental Information Processing > Membrane transport

The ATP-binding cassette (ABC) transporters form one of the largest known protein families, and are widespread in bacteria, archaea, and eukaryotes. They couple ATP hydrolysis to active transport of a wide variety of substrates such as ions, sugars, lipids, sterols, peptides, proteins, and drugs. The structure of a prokaryotic ABC transporter usually consists of three components; typically two integral membrane proteins each having six transmembrane segments, two peripheral proteins that bind and hydrolyze ATP, and a periplasmic (or lipoprotein) substrate-binding protein. Many of the genes for the three components form operons as in fact observed in many bacterial and archaeal genomes. On the other hand, in a typical eukaryotic ABC transporter, the membrane spanning protein and the ATP-binding protein are fused, forming a multi-domain protein with the membrane-spanning domain (MSD) and the nucleotide-binding domain (NBD).

[Interactions and regulation (reference wiring, genes placed by orthology)]
- Orthophosphate is linked to the complex of pstB + CE91St14_10450 [pstA] + CE91St14_10460 [pstC] + CE91St14_10470 [pstS] (relation type not given).
- Lipoprotein is linked to the complex of lolD + CE91St14_05500 [lolC_E_F]/CE91St14_11700 [lolC_E_F] (relation type not given).
- Lipopolysaccharide is linked to the complex of CE91St14_21190 [lptB] + CE91St14_18860 [lptG] + CE91St14_04170 [lptF] (relation type not given).
- Maltose/Maltodextrin is linked to CE91St14_16550 [msmX] (relation type not given).
- Galactose oligosaccharide/Cyclomaltodextrin/Maltodextrin is linked to CE91St14_16550 [msmX] (relation type not given).
- Melibiose/Raffinose/Isomaltotriose is linked to CE91St14_16550 [msmX] (relation type not given).
- Mannitol/D-Sorbitol is linked to CE91St14_16550 [msmX] (relation type not given).
- Sucrose/Maltose/alpha,alpha-Trehalose is linked to CE91St14_16550 [msmX] (relation type not given).
- Cellobiose is linked to CE91St14_16550 [msmX] (relation type not given).
- alpha-1,5-L-Arabinobiose/alpha-1,5-L-Arabinotriose/alpha-1,5-L-Arabinotetraose is linked to CE91St14_16550 [msmX] (relation type not given).
- Chitobiose is linked to CE91St14_16550 [msmX] (relation type not given).
- Phospholipid is linked to the complex of CE91St14_03680 [mlaF] + CE91St14_03690 [mlaE] + CE91St14_04790 [mlaD] (relation type not given).
- Coelichelin/Fe-enterobactin is linked to CE91St14_16960 [fagD] (relation type not given).
- D-Glucose/D-Mannose is linked to CE91St14_16550 [msmX] (relation type not given).
- Zinc cation is linked to the complex of CE91St14_16890 [znuC] + CE91St14_20690 [znuB] + CE91St14_16900 [znuA] (relation type not given).

[Genes]
- CE91St14_16550: ABC transporter ATP-binding protein [K10112; EC 7.5.2.-]
- CE91St14_04790: mammalian cell entry protein [K02067]
- CE91St14_03690: ABC transporter permease [K02066]
- CE91St14_03680: ABC transporter ATP-binding protein [K02065]
- CE91St14_10470: phosphate-binding protein [K02040]
- CE91St14_10460: phosphate transport system permease protein [K02037]
- CE91St14_10450: phosphate transport system permease protein PstA [K02038]
- pstB (CE91St14_10440): phosphate import ATP-binding protein PstB [K02036; EC 7.3.2.1]
- CE91St14_16960: hypothetical protein [K25286]
- CE91St14_16900: zinc ABC transporter substrate-binding protein [K09815]
- CE91St14_20690: membrane protein [K09816]
- CE91St14_16890: hypothetical protein [K09817; EC 7.2.2.20]
- CE91St14_05500: membrane protein [K09808]
- CE91St14_11700: hypothetical protein [K09808]
- lolD (CE91St14_00320): lipoprotein-releasing system ATP-binding protein LolD [K09810; EC 7.6.2.-]
- CE91St14_04170: hypothetical protein [K07091]
- CE91St14_18860: membrane protein [K11720]
- CE91St14_21190: ABC transporter ATP-binding protein [K06861; EC 7.5.2.5]
- CE91St14_16980: cell division protein FtsX [K09811]
- CE91St14_04690: phosphonate ABC transporter ATP-binding protein [K09812]
- CE91St14_14680: ABC transporter ATP-binding protein [K14698; EC 7.-.-.-]
- CE91St14_16840: ABC transporter ATP-binding protein [K14698; EC 7.-.-.-]
- CE91St14_14690: ABC transporter ATP-binding protein [K14699; EC 7.-.-.-]
- CE91St14_16850: ABC transporter ATP-binding protein [K14699; EC 7.-.-.-]
- CE91St14_06920: ABC transporter ATP-binding protein [K11085; EC 7.5.2.6]
